Alzheimer disease - Camelus ferus (Wild Bactrian camel)
KEGG pathway cfr05010
Organism: Camelus ferus (Wild Bactrian camel) (Eukaryotes > Animals > Mammals > Artiodactyla)
Projected from a reference pathway through KEGG orthologs, so not all of it need apply to this organism.
Class: Human Diseases > Neurodegenerative disease

[Interactions and regulation (reference wiring, genes placed by orthology)]
* APP binds NAE1 and APBB1.
* APP inhibits GAPDH group (GAPDH, 102513822 [GAPDH], 102518015 [GAPDH], 102520633 [GAPDH]).
* MAPT inhibits ND1 group (ND1, ND2, ND3, ND4, ND4L, ND5, ND6, NDUFV1, NDUFV2, NDUFV3, NDUFA1, NDUFA2, NDUFA3, COXFA4L2, COXFA4, NDUFA5, NDUFA6, NDUFA7, NDUFA8, NDUFA9, NDUFA10, NDUFAB1, NDUFA11, NDUFA12, NDUFA13, NDUFB1, NDUFB2, NDUFB3, NDUFB4, NDUFB5, NDUFB6, NDUFB7, NDUFB8, NDUFB9, NDUFB10, NDUFS1, NDUFS2, NDUFS3, NDUFS4, NDUFS5, NDUFS6, NDUFS7, NDUFS8, NDUFC1, NDUFC2, 102510141 [NDUFV3], 102520409 [NDUFA12], 116664480 [NDUFB1], 116666587 [NDUFB1]).
* Manganese(2+) inhibits SDHA group (SDHA, SDHB, SDHC, SDHD).
* RTN3/RTN4 inhibits BACE1/BACE2.
* Hg inhibits MME.
* The complex of APOE + LPL activates LRP1.
* Amyloid beta protein 40/Amyloid beta protein 42 activates PPID.
* Amyloid beta protein 40/Amyloid beta protein 42 inhibits COX3 group (COX3, COX1, COX2, COX7A2L, 102504739 [COX4], 102506135 [COX4], 102514933 [COX4], 102506544 [COX5A], 102515110 [COX5B], 102524231 [COX5B], 102511501 [COX6A], 102512681 [COX6A], 102517088 [COX6A], 102506051 [COX6B], 116666021 [COX6B], 102514870 [COX6C], 102509827 [COX7A], 102511089 [COX7A], 102506447 [COX7B], 102509421 [COX7B], 116662174 [COX7C], 116666513 [COX8]) and HSD17B10/102511542 [HSD17B10].
* PPID activates VDAC1 group (VDAC1, VDAC2, VDAC3, SLC25A31, SLC25A6, SLC25A4, SLC25A5, PPIF, 116669325 [VDAC1], 106730896 [VDAC2], 102520419 [SLC25A4S]).
* 102524306 [CYC]/116663281 [CYC]/116663681 [CYC] activates CASP9.
* CASP9 activates CASP3.
* APAF1 activates CASP9.
* Amyloid beta protein 40/Amyloid beta protein 42 activates FAS/TNFRSF1A, CHRM1/CHRM3/CHRM5, AGER, GRIN1 group (GRIN1, GRIN2A, GRIN2B, GRIN2C, GRIN2D), CACNA1C group (CACNA1C, CACNA1D, CACNA1F, CACNA1S) and CHRNA7.
* Amyloid beta protein 40/Amyloid beta protein 42 indirectly activates DKK4/DKK2/DKK1.
* CHRM1/CHRM3/CHRM5 activates GNAQ.
* GNAQ activates PLCB3 group (PLCB3, PLCB2, PLCB4, PLCB1).
* PLCB3 group activates D-myo-Inositol 1,4,5-trisphosphate.
* D-myo-Inositol 1,4,5-trisphosphate activates ITPR1/ITPR2/ITPR3.
* FAS/TNFRSF1A activates FADD.
* FADD activates CASP8.
* CASP8 activates BID and CASP3.
* DKK4/DKK2/DKK1 inhibits WNT1 group (WNT1, WNT2, WNT2B, WNT3A, WNT3, WNT4, WNT5A, WNT5B, WNT6, WNT7A, WNT7B, WNT8B, WNT8A, WNT9A, WNT9B, WNT10A, WNT10B, WNT11, WNT16).
* WNT1 group activates the complex of LRP6/LRP5 + FZD1 group (FZD1, FZD2, FZD3, FZD4, FZD5, FZD8, FZD6, FZD9, FZD10).
* The complex of LRP6/LRP5 + FZD1 group activates DVL1/DVL3/DVL2.
* DVL1/DVL3/DVL2 inhibits GSK3B.
* GSK3B activates MAPT by phosphorylation.
* GSK3B inhibits CTNNB1 by phosphorylation.
* MAPT inhibits TUBAL3 group (TUBAL3, TUBA8, TUBA4A, TUBA1A, 102505031 [TUBA], 102505604 [TUBA], 102508381 [TUBA], 102512533 [TUBA], 102515991 [TUBA], 102522963 [TUBA]) and TUBB group (TUBB, TUBB3, TUBB4B, TUBB1, TUBB2A, TUBB4A, TUBB6, 102514940 [TUBB]).
* AGER activates NOX1/CYBB/NOX4 and HRAS/KRAS/NRAS.
* HRAS/KRAS/NRAS activates ARAF/BRAF/RAF1.
* ARAF/BRAF/RAF1 activates MAP2K1/MAP2K2 by phosphorylation.
* MAP2K1/MAP2K2 activates MAPK1/MAPK3 by phosphorylation.
* NOX1/CYBB/NOX4 activates Superoxide.
* Superoxide activates RELA/NFKB1.
* RELA/NFKB1 induces expression of NOS2, PTGS2, TNF, IL6, IL1A/IL1B and CSF1.
* Calcium cation activates PPP3CA group (PPP3CA, PPP3CB, PPP3CC, PPP3R2, PPP3R1), NOS1, CAPN1/CAPN2 and CALML6 group (CALML6, CALM2, CALM1, CALM3, CALML4, 102518712 [CALM]).
* Calcium cation indirectly activates MAPK1/MAPK3.
* MAPK1/MAPK3 activates CASP3.
* CALML6 group activates PPP3CA group.
* PPP3CA group activates BAD by dephosphorylation.
* PPP3CA group activates GSK3B.
* GSK3B activates ARAF/BRAF/RAF1 and MAP2K1/MAP2K2 by phosphorylation.
* NOS1 activates Nitric oxide.
* CAPN1/CAPN2 activates CDK5R1.
* PSEN1/PSEN2 activates RYR3 and ITPR1/ITPR2/ITPR3.
* PSEN1/PSEN2 inhibits EIF2AK3 and ERN1.
* PSEN1/PSEN2 indirectly inhibits ATF6.
* EIF2AK3 activates EIF2S1.
* EIF2S1 activates ATF4.
* ATF4 induces expression of DDIT3.
* ERN1 activates XBP1.
* ERN1 binds TRAF2.
* TRAF2 activates MAP3K5.
* MAP3K5 activates MAP2K7 by phosphorylation.
* MAP2K7 activates MAPK8/MAPK10/MAPK9 by phosphorylation.
* ATF6 induces expression of XBP1 and DDIT3.
* Amyloid beta protein 40/Amyloid beta protein 42 inhibits the complex of PSMA6 group (PSMA6, PSMA2, PSMA4, PSMA7, PSMA8, PSMA5, PSMA1, PSMA3, PSMB6, PSMB7, PSMB3, PSMB2, PSMB5, PSMB1, PSMB4, 102513698 [PSMA1]) + PSMC2 group (PSMC2, PSMC1, PSMC4, PSMC6, PSMC3, PSMC5, PSMD2, PSMD1, PSMD3, PSMD9, PSMD12, PSMD11, PSMD6, PSMD7, PSMD13, PSMD4, PSMD14, PSMD8, ADRM1, SEM1, 102517207 [PSMD8]).
* Zinc cation activates GSK3B.
* Amyloid beta protein 40/Amyloid beta protein 42 activates MAP3K5.
* Fe2+ activates CDK5.
* CDK5 activates GSK3B.
* CDK5 activates MAPT by phosphorylation.
* CDK5R1 activates MAPT by phosphorylation.
* CASP3 activates MAPT.
* CASP7 activates MAPT.
* PSEN1 activates GSK3B.
* GSK3B inhibits KIF5B group (KIF5B, KIF5A, KIF5C, KLC4, KLC2, KLC1, KLC3) by phosphorylation.
* [Protein]-N(epsilon)-(carboxymethyl)lysine/[Protein]-N(epsilon)-(carboxyethyl)lysine/[Protein]-pyrraline activates AGER.
* AMBRA1 activates BECN1/BECN2 by phosphorylation.
* TNF activates TNFRSF1A.
* INS activates INSR.
* INSR activates IRS1 group (IRS1, IRS2, IRS4, 116657470 [IRS3]) by phosphorylation.
* IRS1 group activates PIK3CD group (PIK3CD, PIK3CB, PIK3CA, PIK3R2, PIK3R1, 102505690 [PIK3R1_2_3]).
* PIK3CD group activates Phosphatidylinositol-3,4,5-trisphosphate.
* Phosphatidylinositol-3,4,5-trisphosphate activates AKT2 group (AKT2, AKT3, AKT1, 102519101 [AKT]).
* EIF2AK2 inhibits IRS1 group by phosphorylation.
* MAPK8/MAPK10/MAPK9 inhibits IRS1 group by phosphorylation.
* CHUK/IKBKB/IKBKG inhibits IRS1 group by phosphorylation.
* MTOR inhibits the complex of ULK1/ULK2 + ATG13 + RB1CC1 + ATG101 by phosphorylation.
* The complex of BECN1/BECN2 + PIK3R4 + PIK3C3 + ATG14 + NRBF2 activates 1-Phosphatidyl-1D-myo-inositol 3-phosphate.
* 1-Phosphatidyl-1D-myo-inositol 3-phosphate activates WIPI1/WIPI2.
* ATG2A/ATG2B binds WIPI1/WIPI2.

[Genes]
* GAPDH (102508162): glyceraldehyde-3-phosphate dehydrogenase [K00134; EC 1.2.1.12]
* 102513822: LOW QUALITY PROTEIN: glyceraldehyde-3-phosphate dehydrogenase [K00134; EC 1.2.1.12]
* 102518015: LOW QUALITY PROTEIN: glyceraldehyde-3-phosphate dehydrogenase-like [K00134; EC 1.2.1.12]
* 102520633: LOW QUALITY PROTEIN: glyceraldehyde-3-phosphate dehydrogenase-like [K00134; EC 1.2.1.12]
* WNT2 (102505341): protein Wnt-2 [K00182]
* WNT2B (102517871): protein Wnt-2b isoform X1 [K00182]
* SDHA (102523856): LOW QUALITY PROTEIN: succinate dehydrogenase [ubiquinone] flavoprotein subunit, mitochondrial [K00234; EC 1.3.5.1]
* SDHB (102524547): succinate dehydrogenase [ubiquinone] iron-sulfur subunit, mitochondrial [K00235; EC 1.3.5.1]
* SDHC (102506175): succinate dehydrogenase cytochrome b560 subunit, mitochondrial isoform X1 [K00236]
* SDHD (102521513): succinate dehydrogenase [ubiquinone] cytochrome b small subunit, mitochondrial [K00237]
* WNT3A (102513236): protein Wnt-3a [K00312]
* WNT3 (102513805): proto-oncogene Wnt-3 isoform X2 [K00312]
* WNT4 (102522577): protein Wnt-4 isoform X1 [K00408]
* 102517471: cytochrome b-c1 complex subunit Rieske, mitochondrial isoform X1 [K00411; EC 7.1.1.8]
* CYTB (5326230): cytochrome b [K00412]
* 102523866: ubiquinol-cytochrome c reductase cytochrome c1 subunit [K00413]
* 102514495: cytochrome b-c1 complex subunit 1, mitochondrial [K00414]
* 102515646: cytochrome b-c1 complex subunit 2, mitochondrial isoform X1 [K00415]
* 102504726: ubiquinol-cytochrome c reductase subunit 6 [K00416]
* 102511190: ubiquinol-cytochrome c reductase subunit 7 [K00417]
* 102514673: ubiquinol-cytochrome c reductase subunit 8 [K00418]
* 102520672: ubiquinol-cytochrome c reductase subunit 8 [K00418]
* 102522632: ubiquinol-cytochrome c reductase subunit 8 [K00418]
* 102523993: ubiquinol-cytochrome c reductase subunit 9 [K00419]
* 102505913: ubiquinol-cytochrome c reductase subunit 10 [K00420]
* WNT5A (102505627): LOW QUALITY PROTEIN: protein Wnt-5a [K00444]
* WNT5B (102515730): protein Wnt-5b [K00444]
* WNT6 (102511574): protein Wnt-6 isoform X1 [K00445]
* WNT7A (102506800): protein Wnt-7a isoform X1 [K00572]
* WNT7B (102519277): protein Wnt-7b isoform X1 [K00572]
* WNT8B (102507167): protein Wnt-8b [K00714]
* WNT8A (102514705): protein Wnt-8a [K00714]
* PIK3C3 (102503733): phosphatidylinositol 3-kinase catalytic subunit type 3 [K00914; EC 2.7.1.137]
* PIK3CD (102518643): LOW QUALITY PROTEIN: phosphatidylinositol 4,5-bisphosphate 3-kinase catalytic subunit delta isoform [K00922; EC 2.7.1.153]
* PIK3CB (102519994): phosphatidylinositol 4,5-bisphosphate 3-kinase catalytic subunit beta isoform [K00922; EC 2.7.1.153]
* PIK3CA (102523502): phosphatidylinositol 4,5-bisphosphate 3-kinase catalytic subunit alpha isoform [K00922; EC 2.7.1.153]
* LPL (102520179): lipoprotein lipase [K01059; EC 3.1.1.34]
* WNT9A (102513485): protein Wnt-9a isoform X1 [K01064]
* WNT9B (102514532): protein Wnt-9b [K01064]
* WNT10A (102511822): protein Wnt-10a [K01357]
* WNT10B (102514687): protein Wnt-10b [K01357]
* CAPN1 (102517688): calpain-1 catalytic subunit [K01367; EC 3.4.22.52]
* WNT11 (102508550): protein Wnt-11 isoform X1 [K01384]
* MME (102510634): neprilysin [K01389; EC 3.4.24.11]
* IDE (102505022): insulin-degrading enzyme isoform X1 [K01408; EC 3.4.24.56]
* WNT16 (102505757): protein Wnt-16 [K01558]
* APAF1 (102516966): apoptotic protease-activating factor 1 isoform X3 [K02084]
* APC2 (102521446): LOW QUALITY PROTEIN: adenomatous polyposis coli protein 2 [K02085]
* APC (102522612): adenomatous polyposis coli protein isoform X1 [K02085]
* CDK5 (102522591): cyclin-dependent-like kinase 5 [K02090; EC 2.7.11.22]
* CTNNB1 (102508568): catenin beta-1 [K02105]
* ATP8 (5326223): ATP synthase F0 subunit 8 [K02125]
* ATP6 (5326225): ATP synthase F0 subunit 6 [K02126]
* ATP5PB (102515424): ATP synthase F(0) complex subunit B1, mitochondrial [K02127]
* ATP5MC2 (102508921): ATP synthase F(0) complex subunit C2, mitochondrial [K02128]
* ATP5MC1 (102512003): ATP synthase F(0) complex subunit C1, mitochondrial [K02128]
* ATP5MC3 (102512235): ATP synthase F(0) complex subunit C3, mitochondrial [K02128]
* ATP5PF (102506489): ATP synthase-coupling factor 6, mitochondrial [K02131]
* ATP5F1A (102514229): ATP synthase subunit alpha, mitochondrial [K02132]
* ATP5F1B (102513074): ATP synthase subunit beta, mitochondrial [K02133; EC 7.1.2.2]
* ATP5F1D (102517399): ATP synthase subunit delta, mitochondrial [K02134]
* ATP5F1E (116657863): ATP synthase subunit epsilon, mitochondrial [K02135]
* ATP5F1C (102505103): ATP synthase subunit gamma, mitochondrial isoform X1 [K02136]
* 102507559: F-type H+-transporting ATPase subunit O [K02137]
* ATP5PO (102515952): LOW QUALITY PROTEIN: ATP synthase subunit O, mitochondrial [K02137]
* ATP5PD (102518323): ATP synthase subunit d, mitochondrial [K02138]
* AXIN1 (102508916): axin-1 isoform X1 [K02157]
* BAD (102523295): bcl2-associated agonist of cell death isoform X2 [K02158]
* DKK4 (102508785): dickkopf-related protein 4 [K02165]
* DKK2 (102509425): dickkopf-related protein 2 [K02165]
* DKK1 (102509495): dickkopf-related protein 1 [K02165]
* CALML6 (102509134): LOW QUALITY PROTEIN: calmodulin-like protein 6 [K02183]
* CALM2 (102512134): calmodulin-2 [K02183]
* CALM1 (102512690): calmodulin-1 [K02183]
* CALM3 (102516816): calmodulin-3 [K02183]
* CALML4 (102517946): calmodulin-like protein 4 isoform X1 [K02183]
* 102518712: calmodulin [K02183]
* CASP3 (102520133): caspase-3 [K02187; EC 3.4.22.56]
* FZD2 (102513375): frizzled-2 isoform X2 [K02235]
* COX1 (5326222): cytochrome c oxidase subunit I [K02256; EC 7.1.1.9]
* COX2 (5326224): cytochrome c oxidase subunit II [K02261]
* COX3 (5326220): cytochrome c oxidase subunit III [K02262]
* 102504739: cytochrome c oxidase subunit 4 [K02263]
* 102506135: cytochrome c oxidase subunit 4 [K02263]
* 102514933: cytochrome c oxidase subunit 4 [K02263]
* 102506544: cytochrome c oxidase subunit 5a [K02264]
* 102515110: cytochrome c oxidase subunit 5b [K02265]
* 102524231: cytochrome c oxidase subunit 5b [K02265]
* 102511501: cytochrome c oxidase subunit 6a [K02266]
* 102512681: cytochrome c oxidase subunit 6a [K02266]
* 102517088: cytochrome c oxidase subunit 6a [K02266]
* 102506051: cytochrome c oxidase subunit 6b [K02267]
* 116666021: cytochrome c oxidase subunit 6b [K02267]
* 102514870: cytochrome c oxidase subunit 6c [K02268]
* COX7A2L (102507060): cytochrome c oxidase subunit 7a [K02270]
* 102509827: cytochrome c oxidase subunit 7a [K02270]
* 102511089: cytochrome c oxidase subunit 7a [K02270]
* 102506447: cytochrome c oxidase subunit 7b [K02271]
* 102509421: cytochrome c oxidase subunit 7b [K02271]
* 116662174: cytochrome c oxidase subunit 7c [K02272]
* 116666513: cytochrome c oxidase subunit 8 [K02273]
* FZD3 (102507159): frizzled-3 [K02329]
* DVL1 (102504125): segment polarity protein dishevelled homolog DVL-1 isoform X1 [K02353]
* DVL3 (102508928): segment polarity protein dishevelled homolog DVL-3 isoform X1 [K02353]
* DVL2 (102516993): segment polarity protein dishevelled homolog DVL-2 isoform X1 [K02353]
* FZD4 (102517229): frizzled-4 [K02354]
* FADD (102519266): FAS-associated death domain protein [K02373]
* FZD5 (102511876): frizzled-5 [K02375]
* FZD8 (116661461): frizzled-8 [K02375]
* FZD6 (102510205): frizzled-6 [K02376]
* FZD1 (102515569): frizzled-1 [K02432]
* NFKB1 (102505905): nuclear factor NF-kappa-B p105 subunit isoform X1 [K02580]
* 102505690: phosphoinositide-3-kinase regulatory subunit alpha/beta/delta [K02649]
* PIK3R2 (102513205): phosphatidylinositol 3-kinase regulatory subunit beta isoform X1 [K02649]
* PIK3R1 (102520923): phosphatidylinositol 3-kinase regulatory subunit alpha isoform X2 [K02649]
* 102513698: LOW QUALITY PROTEIN: proteasome subunit alpha type-1-like [K02725; EC 3.4.25.1]
* PSMA1 (102521944): proteasome subunit alpha type-1 [K02725; EC 3.4.25.1]
* PSMA2 (102505753): proteasome subunit alpha type-2 [K02726; EC 3.4.25.1]
* PSMA3 (102509508): proteasome subunit alpha type-3 [K02727; EC 3.4.25.1]
* PSMA4 (102517648): proteasome subunit alpha type-4 [K02728; EC 3.4.25.1]
* PSMA5 (102523817): proteasome subunit alpha type-5 isoform X1 [K02729; EC 3.4.25.1]
* PSMA6 (102516292): proteasome subunit alpha type-6 [K02730; EC 3.4.25.1]
* PSMA7 (102504963): proteasome subunit alpha type-7 isoform X1 [K02731; EC 3.4.25.1]
* PSMA8 (102506822): proteasome subunit alpha-type 8 [K02731; EC 3.4.25.1]
* PSMB1 (102523305): proteasome subunit beta type-1 [K02732; EC 3.4.25.1]
* PSMB2 (102512214): proteasome subunit beta type-2 [K02734; EC 3.4.25.1]
* PSMB3 (102504556): proteasome subunit beta type-3 [K02735; EC 3.4.25.1]
* PSMB4 (102519021): proteasome subunit beta type-4 [K02736; EC 3.4.25.1]
* PSMB5 (102517423): proteasome subunit beta type-5 [K02737; EC 3.4.25.1]
* PSMB6 (102521312): proteasome subunit beta type-6 isoform X1 [K02738; EC 3.4.25.1]
* PSMB7 (102518943): proteasome subunit beta type-7 isoform X1 [K02739; EC 3.4.25.1]
* HRAS (102524334): GTPase HRas isoform X1 [K02833]
* FZD9 (102522470): frizzled-9 [K02842]
* FZD10 (102523163): frizzled-10 [K02842]
* PSMD2 (116656643): 26S proteasome non-ATPase regulatory subunit 2 [K03028]
* PSMD4 (102516967): 26S proteasome non-ATPase regulatory subunit 4 isoform X2 [K03029]
* PSMD14 (102517910): 26S proteasome non-ATPase regulatory subunit 14 [K03030]
* PSMD8 (102515414): 26S proteasome non-ATPase regulatory subunit 8 [K03031]
* 102517207: LOW QUALITY PROTEIN: 26S proteasome non-ATPase regulatory subunit 8-like [K03031]
* PSMD1 (102520605): 26S proteasome non-ATPase regulatory subunit 1 isoform X1 [K03032]
* PSMD3 (102516065): 26S proteasome non-ATPase regulatory subunit 3 [K03033]
* PSMD12 (102521709): 26S proteasome non-ATPase regulatory subunit 12 [K03035]
* PSMD11 (102513989): 26S proteasome non-ATPase regulatory subunit 11 [K03036]
* PSMD6 (102510119): 26S proteasome non-ATPase regulatory subunit 6 [K03037]
* PSMD7 (102513652): 26S proteasome non-ATPase regulatory subunit 7 [K03038]
* PSMD13 (102509607): 26S proteasome non-ATPase regulatory subunit 13 isoform X2 [K03039]
* PSMC2 (102513574): 26S proteasome regulatory subunit 7 [K03061]
* PSMC1 (102519658): 26S proteasome regulatory subunit 4 [K03062]
* PSMC4 (102504898): 26S proteasome regulatory subunit 6B [K03063]
* PSMC6 (102508776): 26S proteasome regulatory subunit 10B isoform X1 [K03064]
* PSMC3 (102506679): 26S proteasome regulatory subunit 6A isoform X1 [K03065]
* PSMC5 (102517432): 26S proteasome regulatory subunit 8 isoform X1 [K03066]
* LRP6 (102519762): low-density lipoprotein receptor-related protein 6 isoform X1 [K03068]
* LRP5 (102519822): low-density lipoprotein receptor-related protein 5 isoform X1 [K03068]
* FRAT1 (116667094): proto-oncogene FRAT1 [K03069]
* GSK3B (102504696): glycogen synthase kinase-3 beta isoform X1 [K03083; EC 2.7.11.26]
* FRAT2 (116667093): GSK-3-binding protein FRAT2 [K03096]
* CSNK2A2 (102507420): casein kinase II subunit alpha' isoform X1 [K03097; EC 2.7.11.1]
* CSNK2A1 (102513219): LOW QUALITY PROTEIN: casein kinase II subunit alpha [K03097; EC 2.7.11.1]
* CSNK2B (102513954): casein kinase II subunit beta [K03115]
* TNF (102510424): tumor necrosis factor [K03156]
* TNFRSF1A (102508884): tumor necrosis factor receptor superfamily member 1A isoform X1 [K03158]
* TRAF2 (102511649): TNF receptor-associated factor 2 isoform X1 [K03173; EC 2.3.2.27]
* WNT1 (102521780): proto-oncogene Wnt-1 [K03209]
* EIF2S1 (102518617): eukaryotic translation initiation factor 2 subunit 1 [K03237]
* CAPN2 (102512386): calpain-2 catalytic subunit [K03853; EC 3.4.22.53]
* ND1 (5326219): NADH dehydrogenase subunit 1 [K03878; EC 7.1.1.2]
* ND2 (5326218): NADH dehydrogenase subunit 2 [K03879; EC 7.1.1.2]
* ND3 (5326226): NADH dehydrogenase subunit 3 [K03880; EC 7.1.1.2]
* ND4 (5326228): NADH dehydrogenase subunit 4 [K03881; EC 7.1.1.2]
* ND4L (5326227): NADH dehydrogenase subunit 4L [K03882; EC 7.1.1.2]
* ND5 (5326229): NADH dehydrogenase subunit 5 [K03883; EC 7.1.1.2]
* ND6 (5326221): NADH dehydrogenase subunit 6 [K03884; EC 7.1.1.2]
* NDUFS1 (102505428): NADH-ubiquinone oxidoreductase 75 kDa subunit, mitochondrial [K03934; EC 7.1.1.2]
* NDUFS2 (102524292): NADH dehydrogenase [ubiquinone] iron-sulfur protein 2, mitochondrial [K03935; EC 7.1.1.2]
* NDUFS3 (102508476): NADH dehydrogenase [ubiquinone] iron-sulfur protein 3, mitochondrial [K03936; EC 7.1.1.2]
* NDUFS4 (102524104): NADH dehydrogenase [ubiquinone] iron-sulfur protein 4, mitochondrial isoform X1 [K03937]
* NDUFS5 (102522662): NADH dehydrogenase [ubiquinone] iron-sulfur protein 5 [K03938]
* NDUFS6 (102510949): NADH dehydrogenase [ubiquinone] iron-sulfur protein 6, mitochondrial [K03939]
* NDUFS7 (102522433): NADH dehydrogenase [ubiquinone] iron-sulfur protein 7, mitochondrial isoform X1 [K03940; EC 7.1.1.2]
* NDUFS8 (102520779): NADH dehydrogenase [ubiquinone] iron-sulfur protein 8, mitochondrial isoform X2 [K03941; EC 7.1.1.2]
* NDUFV1 (102519984): NADH dehydrogenase [ubiquinone] flavoprotein 1, mitochondrial [K03942; EC 7.1.1.2]
* NDUFV2 (102522489): NADH dehydrogenase [ubiquinone] flavoprotein 2, mitochondrial [K03943; EC 7.1.1.2]
* 102510141: NADH dehydrogenase (ubiquinone) flavoprotein 3 [K03944]
* NDUFV3 (102521191): NADH dehydrogenase [ubiquinone] flavoprotein 3, mitochondrial isoform X1 [K03944]
* NDUFA1 (116662114): NADH dehydrogenase [ubiquinone] 1 alpha subcomplex subunit 1 [K03945]
* NDUFA2 (102523341): NADH dehydrogenase [ubiquinone] 1 alpha subcomplex subunit 2 [K03946]
* NDUFA3 (102515191): NADH dehydrogenase [ubiquinone] 1 alpha subcomplex subunit 3 [K03947]
* COXFA4L2 (102515165): NADH dehydrogenase [ubiquinone] 1 alpha subcomplex subunit 4-like 2 [K03948]
* COXFA4 (102516214): cytochrome c oxidase subunit NDUFA4 [K03948]
* NDUFA5 (102523689): NADH dehydrogenase [ubiquinone] 1 alpha subcomplex subunit 5 [K03949]
* NDUFA6 (102510956): NADH dehydrogenase [ubiquinone] 1 alpha subcomplex subunit 6 [K03950]
* NDUFA7 (102512695): NADH dehydrogenase [ubiquinone] 1 alpha subcomplex subunit 7 [K03951]
* NDUFA8 (102505652): NADH dehydrogenase [ubiquinone] 1 alpha subcomplex subunit 8 isoform X1 [K03952]
* NDUFA9 (102510326): NADH dehydrogenase [ubiquinone] 1 alpha subcomplex subunit 9, mitochondrial [K03953]
* NDUFA10 (102509936): NADH dehydrogenase [ubiquinone] 1 alpha subcomplex subunit 10, mitochondrial isoform X1 [K03954]
* NDUFAB1 (102512974): acyl carrier protein, mitochondrial [K03955]
* NDUFA11 (102504715): NADH dehydrogenase [ubiquinone] 1 alpha subcomplex subunit 11 [K03956]
* NDUFB1 (102511004): NADH dehydrogenase [ubiquinone] 1 beta subcomplex subunit 1 [K03957]
* 116664480: NADH dehydrogenase (ubiquinone) 1 beta subcomplex subunit 1 [K03957]
* 116666587: NADH dehydrogenase (ubiquinone) 1 beta subcomplex subunit 1 [K03957]
* NDUFB2 (102523839): NADH dehydrogenase [ubiquinone] 1 beta subcomplex subunit 2, mitochondrial [K03958]
* NDUFB3 (102508877): NADH dehydrogenase [ubiquinone] 1 beta subcomplex subunit 3 [K03959]
* NDUFB4 (102506336): NADH dehydrogenase [ubiquinone] 1 beta subcomplex subunit 4 [K03960]
* NDUFB5 (102521082): NADH dehydrogenase [ubiquinone] 1 beta subcomplex subunit 5, mitochondrial [K03961]
* NDUFB6 (102504305): NADH dehydrogenase [ubiquinone] 1 beta subcomplex subunit 6 [K03962]
* NDUFB7 (102519500): NADH dehydrogenase [ubiquinone] 1 beta subcomplex subunit 7 [K03963]
* NDUFB8 (102507693): NADH dehydrogenase [ubiquinone] 1 beta subcomplex subunit 8, mitochondrial [K03964]
* NDUFB9 (102518585): NADH dehydrogenase [ubiquinone] 1 beta subcomplex subunit 9 [K03965]
* NDUFB10 (102522078): NADH dehydrogenase [ubiquinone] 1 beta subcomplex subunit 10 [K03966]
* NDUFC1 (102522956): NADH dehydrogenase [ubiquinone] 1 subunit C1, mitochondrial [K03967]
* NDUFC2 (102517243): NADH dehydrogenase [ubiquinone] 1 subunit C2 [K03968]
* CHRM1 (102523660): muscarinic acetylcholine receptor M1 [K04129]
* CHRM3 (102520584): muscarinic acetylcholine receptor M3 [K04131]
* CHRM5 (102521882): muscarinic acetylcholine receptor M5 [K04133]
* PPP3CA (102505131): serine/threonine-protein phosphatase 2B catalytic subunit alpha isoform isoform X1 [K04348; EC 3.1.3.16]
* PPP3CB (102513924): serine/threonine-protein phosphatase 2B catalytic subunit beta isoform isoform X1 [K04348; EC 3.1.3.16]
* PPP3CC (102515660): serine/threonine-protein phosphatase 2B catalytic subunit gamma isoform isoform X1 [K04348; EC 3.1.3.16]
* BRAF (102524100): serine/threonine-protein kinase B-raf [K04365; EC 2.7.11.1]
* RAF1 (102517521): RAF proto-oncogene serine/threonine-protein kinase isoform X1 [K04366; EC 2.7.11.1]
* MAP2K1 (102515937): dual specificity mitogen-activated protein kinase kinase 1 [K04368; EC 2.7.12.2]
* MAP2K2 (102511209): dual specificity mitogen-activated protein kinase kinase 2 isoform X1 [K04369; EC 2.7.12.2]
* MAPK1 (102517586): mitogen-activated protein kinase 1 [K04371; EC 2.7.11.24]
* MAPK3 (102521659): mitogen-activated protein kinase 3 [K04371; EC 2.7.11.24]
* ATF4 (102508076): cyclic AMP-dependent transcription factor ATF-4 [K04374]
* MAPT (102508974): microtubule-associated protein tau isoform X12 [K04380]
* IL1A (102521743): interleukin-1 alpha [K04383]
* AXIN2 (102508329): axin-2 isoform X2 [K04385]
* FAS (102518538): tumor necrosis factor receptor superfamily member 6 isoform X1 [K04390]
* CASP7 (102509752): caspase-7 [K04397; EC 3.4.22.60]
* CASP8 (102508224): caspase-8 [K04398; EC 3.4.22.61]
* CASP9 (102519816): caspase-9 isoform X1 [K04399; EC 3.4.22.62]
* MAP3K5 (102522243): mitogen-activated protein kinase kinase kinase 5 isoform X1 [K04426; EC 2.7.11.25]
* MAP2K7 (102506459): dual specificity mitogen-activated protein kinase kinase 7 isoform X1 [K04431; EC 2.7.12.2]
* MAPK8 (102503577): mitogen-activated protein kinase 8 isoform X1 [K04440; EC 2.7.11.24]
* MAPK10 (102509448): mitogen-activated protein kinase 10 isoform X1 [K04440; EC 2.7.11.24]
* MAPK9 (102518561): mitogen-activated protein kinase 9 isoform X1 [K04440; EC 2.7.11.24]
* DDIT3 (102517621): DNA damage-inducible transcript 3 protein [K04452]
* AKT2 (102503460): RAC-beta serine/threonine-protein kinase isoform X1 [K04456; EC 2.7.11.1]
* AKT3 (102515350): RAC-gamma serine/threonine-protein kinase isoform X1 [K04456; EC 2.7.11.1]
* 102519101: RAC-gamma serine\/threonine-protein kinase-like [K04456; EC 2.7.11.1]
* AKT1 (106729149): LOW QUALITY PROTEIN: RAC-alpha serine/threonine-protein kinase [K04456; EC 2.7.11.1]
* CHUK (102503497): inhibitor of nuclear factor kappa-B kinase subunit alpha isoform X1 [K04467; EC 2.7.11.10]
* PSEN1 (102507075): presenilin-1 isoform X1 [K04505; EC 3.4.23.-]
* IL1B (102521979): interleukin-1 beta [K04519]
* APP (102507265): amyloid-beta precursor protein isoform X1 [K04520]
* BACE1 (102520718): beta-secretase 1 isoform X1 [K04521; EC 3.4.23.46]
* PSEN2 (102516800): presenilin-2 isoform X3 [K04522; EC 3.4.23.-]
* APOE (102507291): apolipoprotein E [K04524]
* INS (116666555): insulin [K04526]
* INSR (102522017): insulin receptor isoform X1 [K04527; EC 2.7.10.1]
* SNCA (102505805): alpha-synuclein [K04528]
* APBB1 (102509996): amyloid beta A4 precursor protein-binding family B member 1 [K04529]
* NAE1 (102511551): NEDD8-activating enzyme E1 regulatory subunit [K04532]
* LRP1 (102514143): LOW QUALITY PROTEIN: prolow-density lipoprotein receptor-related protein 1 [K04550]
* GNAQ (102508547): guanine nucleotide-binding protein G(q) subunit alpha isoform X1 [K04634]
* BID (102522363): BH3-interacting domain death agonist isoform X1 [K04726]
* RELA (102506204): transcription factor p65 isoform X1 [K04735]
* CHRNA7 (102524002): neuronal acetylcholine receptor subunit alpha-7 [K04809]
* CACNA1C (102524149): LOW QUALITY PROTEIN: voltage-dependent L-type calcium channel subunit alpha-1C [K04850]
* CACNA1D (102504854): voltage-dependent L-type calcium channel subunit alpha-1D isoform X1 [K04851]
* CACNA1F (102504151): voltage-dependent L-type calcium channel subunit alpha-1F isoform X1 [K04853]
* CACNA1S (102507309): voltage-dependent L-type calcium channel subunit alpha-1S isoform X1 [K04857]
* ITPR1 (102521814): inositol 1,4,5-trisphosphate receptor type 1 isoform X1 [K04958]
* ITPR2 (102517295): inositol 1,4,5-trisphosphate receptor type 2 [K04959]
* ITPR3 (102524078): inositol 1,4,5-trisphosphate receptor type 3 isoform X1 [K04960]
* RYR3 (102522121): ryanodine receptor 3 isoform X1 [K04963]
* GRIN1 (102506181): glutamate receptor ionotropic, NMDA 1 isoform X1 [K05208]
* GRIN2A (102503788): glutamate receptor ionotropic, NMDA 2A [K05209]
* GRIN2B (102517500): glutamate receptor ionotropic, NMDA 2B [K05210]
* GRIN2C (102516268): glutamate receptor ionotropic, NMDA 2C isoform X1 [K05211]
* GRIN2D (102522985): glutamate receptor ionotropic, NMDA 2D isoform X1 [K05212]
* IL6 (102515320): interleukin-6 [K05405]
* CSF1 (102518652): macrophage colony-stimulating factor 1 isoform X2 [K05453]
* ATP2A2 (102506121): LOW QUALITY PROTEIN: sarcoplasmic/endoplasmic reticulum calcium ATPase 2 [K05853; EC 7.2.2.10]
* ATP2A1 (102507440): LOW QUALITY PROTEIN: sarcoplasmic/endoplasmic reticulum calcium ATPase 1 [K05853; EC 7.2.2.10]
* ATP2A3 (102513364): sarcoplasmic/endoplasmic reticulum calcium ATPase 3 isoform X1 [K05853; EC 7.2.2.10]
* PLCB3 (102505338): 1-phosphatidylinositol 4,5-bisphosphate phosphodiesterase beta-3 isoform X1 [K05858; EC 3.1.4.11]
* PLCB2 (102509058): 1-phosphatidylinositol 4,5-bisphosphate phosphodiesterase beta-2 isoform X3 [K05858; EC 3.1.4.11]
* PLCB4 (102513431): 1-phosphatidylinositol 4,5-bisphosphate phosphodiesterase beta-4 isoform X1 [K05858; EC 3.1.4.11]
* PLCB1 (102513996): 1-phosphatidylinositol 4,5-bisphosphate phosphodiesterase beta-1 isoform X1 [K05858; EC 3.1.4.11]
* VDAC1 (102518825): voltage-dependent anion-selective channel protein 1 [K05862]
* 116669325: voltage-dependent anion channel protein 1 [K05862]
* SLC25A31 (102503644): ADP/ATP translocase 4 [K05863]
* SLC25A6 (102512378): ADP/ATP translocase 3 [K05863]
* SLC25A4 (102513318): ADP/ATP translocase 1 [K05863]
* SLC25A5 (102516285): ADP/ATP translocase 2 [K05863]
* 102520419: LOW QUALITY PROTEIN: ADP\/ATP translocase 2-like [K05863]
* PPID (102510841): peptidyl-prolyl cis-trans isomerase D isoform X1 [K05864; EC 5.2.1.8]
* ADAM17 (102508816): disintegrin and metalloproteinase domain-containing protein 17 isoform X2 [K06059; EC 3.4.24.86]
* PSENEN (102507260): presenilin enhancer 2 [K06170]
* NCSTN (102518464): nicastrin [K06171]
* APH1B (102504132): gamma-secretase subunit APH-1 [K06172]
* APH1A (102505639): gamma-secretase subunit APH-1 [K06172]
* PPP3R2 (106729683): calcineurin subunit B type 2 [K06268]
* PPP3R1 (116669020): calcineurin subunit B type 1 [K06268]
* ADRM1 (102504204): proteasomal ubiquitin receptor ADRM1 isoform X1 [K06691]
* PSMD9 (102523988): 26S proteasome non-ATPase regulatory subunit 9 isoform X2 [K06693]
* ADAM10 (102518129): disintegrin and metalloproteinase domain-containing protein 10 [K06704; EC 3.4.24.81]
* IRS2 (116668634): insulin receptor substrate 2 [K07187]
* MTOR (102510836): serine/threonine-protein kinase mTOR isoform X1 [K07203; EC 2.7.11.1]
* IKBKB (102508142): inhibitor of nuclear factor kappa-B kinase subunit beta [K07209; EC 2.7.11.10]
* IKBKG (102519782): NF-kappa-B essential modulator isoform X1 [K07210]
* 102505031: tubulin alpha-3 chain [K07374]
* 102505604: LOW QUALITY PROTEIN: tubulin alpha-1A chain [K07374]
* 102508381: tubulin alpha chain [K07374]
* 102512533: LOW QUALITY PROTEIN: tubulin alpha-1D chain [K07374]
* 102515991: tubulin alpha-1C chain [K07374]
* TUBAL3 (102518229): tubulin alpha chain-like 3 [K07374]
* TUBA8 (102521054): tubulin alpha-8 chain isoform X1 [K07374]
* TUBA4A (102522237): tubulin alpha-4A chain [K07374]
* 102522963: tubulin alpha-1B chain [K07374]
* TUBA1A (102523472): tubulin alpha-1A chain [K07374]
* TUBB (102506772): tubulin beta chain isoform X2 [K07375]
* TUBB3 (102511248): tubulin beta-3 chain [K07375]
* TUBB4B (102511603): LOW QUALITY PROTEIN: tubulin beta-4B chain [K07375]
* TUBB1 (102514277): tubulin beta-1 chain [K07375]
* TUBB2A (102514505): LOW QUALITY PROTEIN: tubulin beta-2A chain [K07375]
* 102514940: LOW QUALITY PROTEIN: tubulin beta-2B chain [K07375]
* TUBB4A (102522960): tubulin beta-4A chain [K07375]
* TUBB6 (102523678): tubulin beta-6 chain [K07375]
* BACE2 (102516803): beta-secretase 2 [K07747; EC 3.4.23.45]
* KRAS (102516372): GTPase KRas isoform X1 [K07827]
* NRAS (102509562): GTPase NRas [K07828]
* NOX1 (102514861): NADPH oxidase 1 isoform X2 [K08008]
* ULK2 (102516695): serine/threonine-protein kinase ULK2 isoform X1 [K08269; EC 2.7.11.1]
* ATG13 (102513895): autophagy-related protein 13 isoform X1 [K08331]
* PIK3R4 (102508821): phosphoinositide 3-kinase regulatory subunit 4 [K08333; EC 2.7.11.1]
* BECN1 (102515881): beclin-1 isoform X3 [K08334]
* BECN2 (102517297): beclin-2 [K08334]
* HSD17B10 (102504376): 3-hydroxyacyl-CoA dehydrogenase type-2 [K08683; EC 1.1.1.35, 1.1.1.178]
* 102511542: LOW QUALITY PROTEIN: 3-hydroxyacyl-CoA dehydrogenase type-2-like [K08683; EC 1.1.1.35, 1.1.1.178]
* 102524306: cytochrome c [K08738]
* 116663281: cytochrome c [K08738]
* 116663681: cytochrome c [K08738]
* ARAF (102506774): serine/threonine-protein kinase A-Raf isoform X1 [K08845; EC 2.7.11.1]
* ERN1 (102518977): serine/threonine-protein kinase/endoribonuclease IRE1 isoform X1 [K08852; EC 2.7.11.1, 3.1.26.-]
* EIF2AK3 (102523410): eukaryotic translation initiation factor 2-alpha kinase 3 isoform X1 [K08860; EC 2.7.11.1]
* CSNK1A1 (102511594): casein kinase I isoform X1 [K08957; EC 2.7.11.1]
* 106730358: casein kinase I-like [K08957; EC 2.7.11.1]
* 116666301: casein kinase I-like [K08957; EC 2.7.11.1]
* 102514263: casein kinase I isoform X1 [K08960; EC 2.7.11.1]
* XBP1 (102510269): LOW QUALITY PROTEIN: X-box-binding protein 1 [K09027]
* ATF6 (102515280): cyclic AMP-dependent transcription factor ATF-6 alpha [K09054]
* PPIF (102511134): peptidyl-prolyl cis-trans isomerase F, mitochondrial [K09565; EC 5.2.1.8]
* KIF5B (102517013): kinesin-1 heavy chain isoform X1 [K10396; EC 5.6.1.3]
* KIF5A (102518661): kinesin heavy chain isoform X3 [K10396; EC 5.6.1.3]
* KIF5C (102519328): kinesin heavy chain [K10396; EC 5.6.1.3]
* KLC4 (102509206): kinesin light chain 4 isoform X1 [K10407]
* KLC2 (102510359): kinesin light chain 2 isoform X1 [K10407]
* KLC1 (102511669): kinesin light chain 1 isoform X1 [K10407]
* KLC3 (102523618): kinesin light chain 3 isoform X3 [K10407]
* SEM1 (102517349): 26S proteasome complex subunit SEM1 [K10881]
* NDUFA12 (102518907): NADH dehydrogenase [ubiquinone] 1 alpha subcomplex subunit 12 [K11352]
* 102520409: NADH dehydrogenase (ubiquinone) 1 alpha subcomplex subunit 12 [K11352]
* NDUFA13 (102503878): NADH dehydrogenase [ubiquinone] 1 alpha subcomplex subunit 13 [K11353]
* CDK5R1 (102514233): cyclin-dependent kinase 5 activator 1 [K11716]
* PTGS2 (102509586): prostaglandin G/H synthase 2 [K11987; EC 1.14.99.1]
* NOS1 (102508946): nitric oxide synthase, brain isoform X1 [K13240; EC 1.14.13.39]
* NOS2 (102518523): nitric oxide synthase, inducible isoform X1 [K13241; EC 1.14.13.39]
* SLC39A2 (102506686): zinc transporter ZIP2 [K14709]
* SLC39A3 (102507849): zinc transporter ZIP3 [K14709]
* SLC39A1 (102516157): zinc transporter ZIP1 [K14709]
* SLC39A4 (102507357): zinc transporter ZIP4 isoform X1 [K14710]
* SLC39A5 (102509243): zinc transporter ZIP5 [K14711]
* SLC39A6 (102518119): zinc transporter ZIP6 [K14712]
* SLC39A7 (102517930): zinc transporter SLC39A7 [K14713]
* SLC39A8 (102505646): zinc transporter ZIP8 [K14714]
* SLC39A9 (102513669): zinc transporter ZIP9 isoform X1 [K14715]
* SLC39A10 (102506192): zinc transporter ZIP10 [K14716]
* SLC39A11 (102512088): zinc transporter ZIP11 isoform X1 [K14717]
* SLC39A12 (102520455): LOW QUALITY PROTEIN: zinc transporter ZIP12 [K14718]
* SLC39A13 (102506083): zinc transporter ZIP13 isoform X1 [K14719]
* SLC39A14 (102515916): zinc transporter ZIP14 isoform X1 [K14720]
* VDAC2 (102520541): voltage-dependent anion-selective channel protein 2 [K15040]
* 106730896: voltage-dependent anion channel protein 2 [K15040]
* VDAC3 (102509027): voltage-dependent anion-selective channel protein 3 isoform X1 [K15041]
* IRS1 (102512682): insulin receptor substrate 1 [K16172]
* EIF2AK2 (102517994): interferon-induced, double-stranded RNA-activated protein kinase isoform X1 [K16195; EC 2.7.11.1]
* 116657470: insulin receptor substrate 3 [K17445]
* IRS4 (102521714): insulin receptor substrate 4 [K17446]
* RB1CC1 (102518316): RB1-inducible coiled-coil protein 1 isoform X1 [K17589]
* ATG14 (102522384): beclin 1-associated autophagy-related key regulator isoform X1 [K17889]
* ATG2A (102521302): autophagy-related protein 2 homolog A isoform X1 [K17906]
* ATG2B (102524532): LOW QUALITY PROTEIN: autophagy-related protein 2 homolog B [K17906]
* WIPI1 (102503459): WD repeat domain phosphoinositide-interacting protein 1 isoform X1 [K17908]
* WIPI2 (102515887): LOW QUALITY PROTEIN: WD repeat domain phosphoinositide-interacting protein 2 [K17908]
* AMBRA1 (102512599): activating molecule in BECN1-regulated autophagy protein 1 isoform X1 [K17985]
* AGER (102523226): LOW QUALITY PROTEIN: advanced glycosylation end product-specific receptor [K19722]
* ATG101 (102509718): autophagy-related protein 101 isoform X2 [K19730]
* RTN4 (102519430): reticulon-4 [K20720]
* RTN3 (102503554): reticulon-3 [K20723]
* MCU (102507581): calcium uniporter protein, mitochondrial isoform X1 [K20858]
* NRBF2 (102515126): nuclear receptor-binding factor 2 isoform X1 [K21246]
* ULK1 (102508563): serine/threonine-protein kinase ULK1 isoform X1 [K21357; EC 2.7.11.1]
* SLC11A2 (102515134): natural resistance-associated macrophage protein 2 isoform X1 [K21398]
* CYBB (102517434): cytochrome b-245 heavy chain [K21421; EC 1.-.-.-]
* NOX4 (102509221): NADPH oxidase 4 isoform X1 [K21423; EC 1.6.3.-]
